MapMan bin: Cytoskeleton organisation > nuclear dynamics > nuclear movement > SUN-WIP cytoskeleton-nucleoskeleton-linker complex > outer nuclear envelope component WIP
Species: Lolium perenne
Database: MapMan bin assignment (PLAZA 5.0)
Identifier: 20.4.2.1.2
Parent bin: Cytoskeleton organisation > nuclear dynamics > nuclear movement > SUN-WIP cytoskeleton-nucleoskeleton-linker complex

Genes assigned to this bin (2):
- V3.Lp_chr2_0G15652
- V3.Lp_chr5_0G15206
